DNA replication in Endozoicomonas montiporae

Class: Genetic information processing. Proteins placed by automatic annotation (unreviewed entries).

Member: ribonucleoside-diphosphate reductase (EC 1.17.4.1). Genes: GZ77_19810 (A0A081N2P8)
  a 2'-deoxyribonucleoside 5'-diphosphate + [thioredoxin]-disulfide + H2O = a ribonucleoside 5'-diphosphate + [thioredoxin]-dithiol [RHEA:23252]
Other members. Genes: GZ77_19815 (A0A081N2P9)
